Organism: Heliobacterium mobile. Proteins placed by automatic annotation (unreviewed entries).

Member: tRNA (guanine(46)-N(7))-methyltransferase (EC 2.1.1.33). Genes: trmB (GJ688_06990, A0A6I3SIL9)
  guanosine(46) in tRNA + S-adenosyl-L-methionine = N(7)-methylguanosine(46) in tRNA + S-adenosyl-L-homocysteine [RHEA:42708]

Pathway: N(7)-methylguanine-tRNA biosynthesis (trna modification) in Heliobacterium mobile.
